# Purine metabolism - Shewanella chilikensis
KEGG pathway schk00230
Organism: Shewanella chilikensis (Prokaryotes > Bacteria > other Gammaproteobacteria > Shewanella)
Projected from a reference pathway through KEGG orthologs, so not all of it need apply to this organism.
Class: Metabolism > Nucleotide metabolism

[De novo purine biosynthesis, PRPP + glutamine => IMP (module M00048, complete in this genome)]
Step 1: 5-Phospho-alpha-D-ribose 1-diphosphate + L-Glutamine => 5-Phosphoribosylamine. 5-Phosphoribosylamine + Diphosphate + L-Glutamate <=> L-Glutamine + 5-Phospho-alpha-D-ribose 1-diphosphate + H2O (R01072, EC 2.4.2.14). Catalysed by amidophosphoribosyltransferase: purF (GII14_09440).
Step 2: 5-Phosphoribosylamine => 5'-Phosphoribosylglycinamide. ATP + 5-Phosphoribosylamine + Glycine <=> ADP + Orthophosphate + 5'-Phosphoribosylglycinamide (R04144, EC 6.3.4.13). Catalysed by phosphoribosylamine---glycine ligase: purD (GII14_01665).
Step 3: 5'-Phosphoribosylglycinamide => 5'-Phosphoribosyl-N-formylglycinamide. 10-Formyltetrahydrofolate + 5'-Phosphoribosylglycinamide <=> Tetrahydrofolate + 5'-Phosphoribosyl-N-formylglycinamide (R04325, EC 2.1.2.2). Catalysed by phosphoribosylglycinamide formyltransferase 1: purN (GII14_12625). Alternatively: Formate + ATP + 5'-Phosphoribosylglycinamide <=> ADP + Orthophosphate + 5'-Phosphoribosyl-N-formylglycinamide (R06974, EC 6.3.1.21). Catalysed by phosphoribosylglycinamide formyltransferase 2: purT (GII14_16960).
Step 4: 5'-Phosphoribosyl-N-formylglycinamide => 2-(Formamido)-N1-(5'-phosphoribosyl)acetamidine. ATP + 5'-Phosphoribosyl-N-formylglycinamide + L-Glutamine + H2O <=> ADP + Orthophosphate + 2-(Formamido)-N1-(5'-phosphoribosyl)acetamidine + L-Glutamate (R04463, EC 6.3.5.3). Catalysed by phosphoribosylformylglycinamidine synthase: purL (GII14_08975).
Step 5: 2-(Formamido)-N1-(5'-phosphoribosyl)acetamidine => Aminoimidazole ribotide. ATP + 2-(Formamido)-N1-(5'-phosphoribosyl)acetamidine <=> ADP + Orthophosphate + Aminoimidazole ribotide (R04208, EC 6.3.3.1). Catalysed by phosphoribosylformylglycinamidine cyclo-ligase: purM (GII14_12620).
Step 6: Aminoimidazole ribotide => 5-Carboxyamino-1-(5-phospho-D-ribosyl)imidazole. ATP + Aminoimidazole ribotide + HCO3- <=> ADP + Orthophosphate + 5-Carboxyamino-1-(5-phospho-D-ribosyl)imidazole (R07404, EC 6.3.4.18). Catalysed by 5-(carboxyamino)imidazole ribonucleotide synthase: purK (GII14_15015).
Step 7: 5-Carboxyamino-1-(5-phospho-D-ribosyl)imidazole <=> 1-(5-Phospho-D-ribosyl)-5-amino-4-imidazolecarboxylate (R07405, EC 5.4.99.18). Catalysed by 5-(carboxyamino)imidazole ribonucleotide mutase: purE (GII14_15010).
Step 8: 1-(5-Phospho-D-ribosyl)-5-amino-4-imidazolecarboxylate <=> 1-(5'-Phosphoribosyl)-5-amino-4-(N-succinocarboxamide)-imidazole. ATP + 1-(5-Phospho-D-ribosyl)-5-amino-4-imidazolecarboxylate + L-Aspartate <=> ADP + Orthophosphate + 1-(5'-Phosphoribosyl)-5-amino-4-(N-succinocarboxamide)-imidazole (R04591, EC 6.3.2.6). Catalysed by phosphoribosylaminoimidazole-succinocarboxamide synthase: GII14_18735.
Step 9: 1-(5'-Phosphoribosyl)-5-amino-4-(N-succinocarboxamide)-imidazole <=> 1-(5'-Phosphoribosyl)-5-amino-4-imidazolecarboxamide. 1-(5'-Phosphoribosyl)-5-amino-4-(N-succinocarboxamide)-imidazole <=> Fumarate + 1-(5'-Phosphoribosyl)-5-amino-4-imidazolecarboxamide (R04559, EC 4.3.2.2). Catalysed by adenylosuccinate lyase: purB (GII14_09740).
Step 10: 1-(5'-Phosphoribosyl)-5-amino-4-imidazolecarboxamide => 1-(5'-Phosphoribosyl)-5-formamido-4-imidazolecarboxamide. 10-Formyltetrahydrofolate + 1-(5'-Phosphoribosyl)-5-amino-4-imidazolecarboxamide <=> Tetrahydrofolate + 1-(5'-Phosphoribosyl)-5-formamido-4-imidazolecarboxamide (R04560, EC 2.1.2.3). Catalysed by phosphoribosylaminoimidazolecarboxamide formyltransferase / IMP cyclohydrolase: purH (GII14_01670).
Step 11: 1-(5'-Phosphoribosyl)-5-formamido-4-imidazolecarboxamide <=> IMP. IMP + H2O <=> 1-(5'-Phosphoribosyl)-5-formamido-4-imidazolecarboxamide (R01127, EC 3.5.4.10). Catalysed by phosphoribosylaminoimidazolecarboxamide formyltransferase / IMP cyclohydrolase: purH.

[Guanine ribonucleotide biosynthesis, IMP => GDP,GTP (module M00050, complete in this genome)]
Step 1: IMP => Xanthosine 5'-phosphate. IMP + NAD+ + H2O <=> Xanthosine 5'-phosphate + NADH + H+ (R01130, EC 1.1.1.205). Catalysed by IMP dehydrogenase: guaB (GII14_08455).
Step 2: Xanthosine 5'-phosphate => GMP. ATP + Xanthosine 5'-phosphate + Ammonia <=> AMP + Diphosphate + GMP (R01230, EC 6.3.5.2). Catalysed by GMP synthase (glutamine-hydrolysing): guaA (GII14_08460). Alternatively: ATP + Xanthosine 5'-phosphate + L-Glutamine + H2O <=> AMP + Diphosphate + GMP + L-Glutamate (R01231, EC 6.3.5.2). Catalysed by GMP synthase (glutamine-hydrolysing): guaA.
Step 3: GMP <=> GDP. ATP + GMP <=> ADP + GDP (R00332, EC 2.7.4.8). Catalysed by guanylate kinase: GII14_20300.
Step 4: GDP <=> GTP. ATP + GDP <=> ADP + GTP (R00330, EC 2.7.4.6). Catalysed by nucleoside-diphosphate kinase: GII14_14450.

[Adenine ribonucleotide biosynthesis, IMP => ADP,ATP (module M00049, complete in this genome)]
Step 1: IMP => N6-(1,2-Dicarboxyethyl)-AMP. GTP + IMP + L-Aspartate <=> GDP + Orthophosphate + N6-(1,2-Dicarboxyethyl)-AMP (R01135, EC 6.3.4.4). Catalysed by adenylosuccinate synthase: GII14_03225, GII14_08865.
Step 2: N6-(1,2-Dicarboxyethyl)-AMP => AMP. N6-(1,2-Dicarboxyethyl)-AMP <=> Fumarate + AMP (R01083, EC 4.3.2.2). Catalysed by adenylosuccinate lyase: purB.
Step 3: AMP <=> ADP. ATP + AMP <=> 2 ADP (R00127, EC 2.7.4.3). Catalysed by adenylate kinase: GII14_14350.
Step 4: ADP <=> ATP. ATP + NDP <=> ADP + Nucleoside triphosphate (R00331, EC 2.7.4.6). Catalysed by nucleoside-diphosphate kinase: GII14_14450.

[Deoxyribonucleotide biosynthesis, ADP/GDP/CDP/UDP => dATP/dGTP/dCTP/dUTP (module M00053, complete in this genome)]
Step 1: ADP => dADP. dADP + Thioredoxin disulfide + H2O <=> Thioredoxin + ADP (R02017, EC 1.17.4.1). Catalysed by ribonucleoside-diphosphate reductase alpha chain: nrdA (GII14_11660); ribonucleoside-diphosphate reductase beta chain: nrdB (GII14_11665).
Step 2: dADP <=> dATP. ATP + dADP <=> ADP + dATP (R01137, EC 2.7.4.6). Catalysed by nucleoside-diphosphate kinase: GII14_14450.
Step 3: New starting compound: GDP => dGDP. dGDP + Thioredoxin disulfide + H2O <=> GDP + Thioredoxin (R02019, EC 1.17.4.1). Catalysed by ribonucleoside-diphosphate reductase alpha chain: nrdA; ribonucleoside-diphosphate reductase beta chain: nrdB.
Step 4: dGDP <=> dGTP. ATP + dGDP <=> ADP + dGTP (R01857, EC 2.7.4.6). Catalysed by nucleoside-diphosphate kinase: GII14_14450.
Step 5: New starting compound: CDP => dCDP. dCDP + Thioredoxin disulfide + H2O <=> Thioredoxin + CDP (R02024, EC 1.17.4.1). Catalysed by ribonucleoside-diphosphate reductase alpha chain: nrdA; ribonucleoside-diphosphate reductase beta chain: nrdB.
Step 6: dCDP => dCTP. ATP + dCDP <=> ADP + dCTP (R02326, EC 2.7.4.6). Catalysed by nucleoside-diphosphate kinase: GII14_14450.
Step 7: New starting compound: UDP => dUDP. dUDP + Thioredoxin disulfide + H2O <=> Thioredoxin + UDP (R02018, EC 1.17.4.1). Catalysed by ribonucleoside-diphosphate reductase alpha chain: nrdA; ribonucleoside-diphosphate reductase beta chain: nrdB.
Step 8: dUDP => dUTP. ATP + dUDP <=> ADP + dUTP (R02331, EC 2.7.4.6). Catalysed by nucleoside-diphosphate kinase: GII14_14450.

[Adenine ribonucleotide degradation, AMP => Urate (module M00958, partly present)]
Step 1: AMP => IMP. Reaction R00181. No gene is listed for this step.
Step 2: IMP => Inosine. IMP + H2O <=> Inosine + Orthophosphate (R01126, EC 3.1.3.5). Catalysed by 5'-nucleotidase: GII14_08400; 5'-nucleotidase: GII14_12630; 5'/3'-nucleotidase: surE (GII14_15150); 5'-nucleotidase / UDP-sugar diphosphatase: ushA (GII14_09375).
Step 3: From the substrate of step 1: AMP => Adenosine. AMP + H2O <=> Adenosine + Orthophosphate (R00183, EC 3.1.3.5). Catalysed by 5'-nucleotidase: GII14_08400; 5'-nucleotidase: GII14_12630; 5'/3'-nucleotidase: surE; 5'-nucleotidase / UDP-sugar diphosphatase: ushA.
Step 4: Adenosine => Inosine. Adenosine + H2O <=> Inosine + Ammonia (R01560, EC 3.5.4.4). Catalysed by adenosine deaminase: GII14_00355; purine-nucleoside/S-methyl-5'-thioadenosine phosphorylase / adenosine deaminase: pgeF (GII14_17620).
Step 5: Inosine <=> Hypoxanthine. Inosine + Orthophosphate <=> Hypoxanthine + alpha-D-Ribose 1-phosphate (R01863, EC 2.4.2.1). Catalysed by purine-nucleoside phosphorylase: deoD (GII14_06235), deoD (GII14_18720); purine-nucleoside/S-methyl-5'-thioadenosine phosphorylase / adenosine deaminase: pgeF.
Step 6: Hypoxanthine => Xanthine. Reaction R01768 or R01769. No gene is listed for this step.
Step 7: Xanthine => Urate. Reaction R02103 or R02107. No gene is listed for this step.

[Guanine ribonucleotide degradation, GMP => Urate (module M00959, partly present)]
Step 1: GMP => Guanosine. GMP + H2O <=> Guanosine + Orthophosphate (R01227, EC 3.1.3.5). Catalysed by 5'-nucleotidase: GII14_08400; 5'-nucleotidase: GII14_12630; 5'/3'-nucleotidase: surE; 5'-nucleotidase / UDP-sugar diphosphatase: ushA.
Step 2: Guanosine <=> Guanine. Guanosine + Orthophosphate <=> Guanine + alpha-D-Ribose 1-phosphate (R02147, EC 2.4.2.1). Catalysed by purine-nucleoside phosphorylase: deoD; purine-nucleoside/S-methyl-5'-thioadenosine phosphorylase / adenosine deaminase: pgeF.
Step 3: Guanine => Xanthine. Reaction R01676. No gene is listed for this step.
Step 4: Xanthine => Urate. Reaction R02103 or R02107. No gene is listed for this step.

[Further reactions]
  D-Ribose 5-phosphate => 5-Phospho-alpha-D-ribose 1-diphosphate. ATP + D-Ribose 5-phosphate <=> AMP + 5-Phospho-alpha-D-ribose 1-diphosphate (R01049, EC 2.7.6.1). Catalysed by ribose-phosphate pyrophosphokinase: prs (GII14_01845), prs (GII14_16455).
  1-(5'-Phosphoribosyl)-5-amino-4-imidazolecarboxamide <=> 5-Amino-4-imidazolecarboxyamide. 1-(5'-Phosphoribosyl)-5-amino-4-imidazolecarboxamide + Diphosphate <=> 5-Amino-4-imidazolecarboxyamide + 5-Phospho-alpha-D-ribose 1-diphosphate (R04378, EC 2.4.2.7). Catalysed by adenine phosphoribosyltransferase: GII14_14390.
  AMP => Adenine. AMP + H2O <=> Adenine + D-Ribose 5-phosphate (R00182, EC 3.2.2.4). Catalysed by pyrimidine/purine-5'-nucleotide nucleosidase: GII14_07125.
  Hypoxanthine => IMP. IMP + Diphosphate <=> Hypoxanthine + 5-Phospho-alpha-D-ribose 1-diphosphate (R01132, EC 2.4.2.8). Catalysed by hypoxanthine phosphoribosyltransferase: hpt (GII14_17355).
  Adenine <=> Deoxyadenosine. Deoxyadenosine + Orthophosphate <=> Adenine + 2-Deoxy-D-ribose 1-phosphate (R02557, EC 2.4.2.1). Catalysed by purine-nucleoside phosphorylase: deoD.
  dAMP <=> dADP. ATP + dAMP <=> ADP + dADP (R01547, EC 2.7.4.3). Catalysed by adenylate kinase: GII14_14350.
  dAMP <=> Deoxyadenosine. dAMP + H2O <=> Deoxyadenosine + Orthophosphate (R02088, EC 3.1.3.5, 3.1.3.89). Catalysed by 5'-nucleotidase: GII14_08400; 5'-nucleotidase: GII14_12630; 5'/3'-nucleotidase: surE; 5'-deoxynucleotidase: GII14_11065; 5'-nucleotidase / UDP-sugar diphosphatase: ushA.
  Deoxyadenosine => Deoxyinosine. Deoxyadenosine + H2O <=> Deoxyinosine + Ammonia (R02556, EC 3.5.4.4). Catalysed by adenosine deaminase: GII14_00355.
  Deoxyinosine <=> Hypoxanthine. Deoxyinosine + Orthophosphate <=> Hypoxanthine + 2-Deoxy-D-ribose 1-phosphate (R02748, EC 2.4.2.1). Catalysed by purine-nucleoside phosphorylase: deoD.
  AMP <=> Adenine. AMP + Diphosphate <=> Adenine + 5-Phospho-alpha-D-ribose 1-diphosphate (R00190, EC 2.4.2.7). Catalysed by adenine phosphoribosyltransferase: GII14_14390.
  Inosine <=> IMP. ATP + Inosine <=> ADP + IMP (R01131, EC 2.7.1.73). Catalysed by inosine kinase: GII14_14340.
  Adenosine <=> Adenine. Adenosine + Orthophosphate <=> Adenine + alpha-D-Ribose 1-phosphate (R01561, EC 2.4.2.1). Catalysed by purine-nucleoside phosphorylase: deoD; purine-nucleoside/S-methyl-5'-thioadenosine phosphorylase / adenosine deaminase: pgeF.
  Xanthine => Xanthosine 5'-phosphate. Xanthosine 5'-phosphate + Diphosphate <=> Xanthine + 5-Phospho-alpha-D-ribose 1-diphosphate (R02142, EC 2.4.2.8). Catalysed by hypoxanthine phosphoribosyltransferase: hpt.
  Xanthosine 5'-phosphate => Xanthosine. Xanthosine 5'-phosphate + H2O <=> Xanthosine + Orthophosphate (R02719, EC 3.1.3.5). Catalysed by 5'-nucleotidase: GII14_08400; 5'-nucleotidase: GII14_12630; 5'/3'-nucleotidase: surE; 5'-nucleotidase / UDP-sugar diphosphatase: ushA.
  Xanthosine <=> Xanthine. Xanthosine + Orthophosphate <=> Xanthine + alpha-D-Ribose 1-phosphate (R02297, EC 2.4.2.1). Catalysed by purine-nucleoside phosphorylase: deoD.
  Urea => HCO3- + Ammonia. Urea + 2 H2O <=> HCO3- + 2 Ammonia (R13420, EC 3.5.1.5). Catalysed by urease subunit alpha: ureC (GII14_02195); urease subunit beta: GII14_02200; urease subunit gamma: ureA (GII14_02205).
  P1,P4-Bis(5'-adenosyl)tetraphosphate => ADP. P1,P4-Bis(5'-adenosyl)tetraphosphate + H2O <=> 2 ADP (R00125, EC 3.6.1.41). Catalysed by bis(5'-nucleosyl)-tetraphosphatase (symmetrical): GII14_17020.
  ATP => AMP. ATP + H2O <=> AMP + Diphosphate (R00087, EC 3.6.1.9). Catalysed by nucleoside triphosphate diphosphatase: mazG (GII14_15185).
  ATP => 3',5'-Cyclic AMP. ATP <=> 3',5'-Cyclic AMP + Diphosphate (R00089, EC 4.6.1.1). Catalysed by adenylate cyclase: GII14_06545; adenylate cyclase, class 1: GII14_19645; adenylate cyclase, class 2: cyaB (GII14_16965).
  3',5'-Cyclic AMP => AMP. 3',5'-Cyclic AMP + H2O <=> AMP (R00191, EC 3.1.4.53). Catalysed by 3',5'-cyclic-AMP phosphodiesterase: cpdA (GII14_03385).
  ATP => dATP. ATP + Formate <=> dATP + CO2 + H2O (R11634, EC 1.1.98.6). Catalysed by ribonucleoside-triphosphate reductase (formate): nrdD (GII14_09245).
  GMP <=> Guanosine. ATP + Guanosine <=> ADP + GMP (R01228, EC 2.7.1.73). Catalysed by inosine kinase: GII14_14340.
  Guanine => GMP. GMP + Diphosphate <=> Guanine + 5-Phospho-alpha-D-ribose 1-diphosphate (R01229, EC 2.4.2.8). Catalysed by hypoxanthine phosphoribosyltransferase: hpt.
  dGTP => dGMP. dGTP + H2O <=> dGMP + Diphosphate (R01855, EC 3.6.1.-). Catalysed by XTP/dITP diphosphohydrolase: rdgB (GII14_16095).
  dGMP <=> Deoxyguanosine. dGMP + H2O <=> Deoxyguanosine + Orthophosphate (R01968, EC 3.1.3.5, 3.1.3.89). Catalysed by 5'-nucleotidase: GII14_08400; 5'-nucleotidase: GII14_12630; 5'/3'-nucleotidase: surE; 5'-deoxynucleotidase: GII14_11065; 5'-nucleotidase / UDP-sugar diphosphatase: ushA.
  dGMP <=> dGDP. ATP + dGMP <=> ADP + dGDP (R02090, EC 2.7.4.8). Catalysed by guanylate kinase: GII14_20300.
  N6-Succino-2-amino-2'-deoxyadenylate => dZMP. N6-Succino-2-amino-2'-deoxyadenylate <=> dZMP + Fumarate (R12851, EC 4.3.2.2). Catalysed by adenylosuccinate lyase: purB.
  dZMP => dZDP. dZMP + ATP <=> dZDP + ADP (R12852, EC 2.7.4.8). Catalysed by guanylate kinase: GII14_20300.
  dZDP => dZTP. dZDP + ATP <=> dZTP + ADP (R12853, EC 2.7.4.6). Catalysed by nucleoside-diphosphate kinase: GII14_14450.
  Deoxyguanosine <=> Guanine. Deoxyguanosine + Orthophosphate <=> Guanine + 2-Deoxy-D-ribose 1-phosphate (R01969, EC 2.4.2.1). Catalysed by purine-nucleoside phosphorylase: deoD.
  dGTP => Deoxyguanosine. dGTP + H2O <=> Deoxyguanosine + Triphosphate (R01856, EC 3.1.5.1). Catalysed by dGTPase: dgt (GII14_11060), GII14_11220.
  GTP => GMP. GTP + H2O <=> GMP + Diphosphate (R00426, EC 3.6.1.9). Catalysed by nucleoside triphosphate diphosphatase: mazG.
  GTP => Guanosine 3'-diphosphate 5'-triphosphate. ATP + GTP <=> AMP + Guanosine 3'-diphosphate 5'-triphosphate (R00429, EC 2.7.6.5). Catalysed by GTP pyrophosphokinase: relA (GII14_15190); GTP diphosphokinase / guanosine-3',5'-bis(diphosphate) 3'-diphosphatase: spoT (GII14_20310).
  Guanosine 3'-diphosphate 5'-triphosphate <=> Guanosine 3',5'-bis(diphosphate). Guanosine 3'-diphosphate 5'-triphosphate + H2O <=> Guanosine 3',5'-bis(diphosphate) + Orthophosphate (R03409, EC 3.6.1.11, 3.6.1.40). Catalysed by exopolyphosphatase / guanosine-5'-triphosphate,3'-diphosphate pyrophosphatase: ppx (GII14_10010), GII14_19520.
  Guanosine 3',5'-bis(diphosphate) <=> GDP. Guanosine 3',5'-bis(diphosphate) + H2O <=> GDP + Diphosphate (R00336, EC 3.1.7.2). Catalysed by GTP diphosphokinase / guanosine-3',5'-bis(diphosphate) 3'-diphosphatase: spoT.
  GTP => 3',5'-Cyclic GMP. GTP <=> 3',5'-Cyclic GMP + Diphosphate (R00434, EC 4.6.1.1). Catalysed by adenylate cyclase: GII14_06545; adenylate cyclase, class 1: GII14_19645; adenylate cyclase, class 2: cyaB.
  GTP => dGTP. GTP + Formate <=> dGTP + CO2 + H2O (R11633, EC 1.1.98.6). Catalysed by ribonucleoside-triphosphate reductase (formate): nrdD.
  ITP => IDP. ITP + H2O <=> IDP + Orthophosphate (R00719, EC 3.6.1.73). Catalysed by inosine/xanthosine triphosphatase: yjjX (GII14_17565).
  IDP <=> ITP. ATP + IDP <=> ADP + ITP (R00722, EC 2.7.4.6). Catalysed by nucleoside-diphosphate kinase: GII14_14450.
  ITP => IMP. ITP + H2O <=> IMP + Diphosphate (R00720, EC 3.6.1.66). Catalysed by XTP/dITP diphosphohydrolase: rdgB; nucleoside triphosphate diphosphatase: mazG.
  ADP-ribose => D-Ribose 5-phosphate. ADP-ribose + H2O <=> AMP + D-Ribose 5-phosphate (R01054, EC 3.6.1.13, 3.6.1.-). Catalysed by ADP-ribose diphosphatase: GII14_03365; ADP compounds hydrolase: nudE (GII14_21255).
  alpha-D-Ribose 1-phosphate <=> D-Ribose 5-phosphate (R01057, EC 5.4.2.2, 5.4.2.7). Catalysed by phosphoglucomutase: GII14_11825; phosphopentomutase: GII14_06230.
  XTP => Xanthosine 5'-phosphate. XTP + H2O <=> Xanthosine 5'-phosphate + Diphosphate (R02720, EC 3.6.1.66). Catalysed by XTP/dITP diphosphohydrolase: rdgB.
  dIDP <=> dITP. ATP + dIDP <=> ADP + dITP (R03530, EC 2.7.4.6). Catalysed by nucleoside-diphosphate kinase: GII14_14450.
  dITP => 2'-Deoxyinosine 5'-phosphate. dITP + H2O <=> 2'-Deoxyinosine 5'-phosphate + Diphosphate (R03531, EC 3.6.1.66). Catalysed by XTP/dITP diphosphohydrolase: rdgB.
  2',3'-Cyclic AMP => 3'-AMP. 2',3'-Cyclic AMP + H2O <=> 3'-AMP (R03537, EC 3.1.4.16). Catalysed by 2',3'-cyclic-nucleotide 2'-phosphodiesterase / 3'-nucleotidase: GII14_09455.
  3'-AMP => Adenosine. 3'-AMP + H2O <=> Adenosine + Orthophosphate (R01562, EC 3.1.3.6). Catalysed by 2',3'-cyclic-nucleotide 2'-phosphodiesterase / 3'-nucleotidase: GII14_09455; 5'/3'-nucleotidase: surE.
  2',3'-Cyclic GMP => Guanosine 3'-phosphate. 2',3'-Cyclic GMP + H2O <=> Guanosine 3'-phosphate (R05135, EC 3.1.4.16). Catalysed by 2',3'-cyclic-nucleotide 2'-phosphodiesterase / 3'-nucleotidase: GII14_09455.
  Guanosine 3'-phosphate => Guanosine. Guanosine 3'-phosphate + H2O <=> Guanosine + Orthophosphate (R02148, EC 3.1.3.6). Catalysed by 2',3'-cyclic-nucleotide 2'-phosphodiesterase / 3'-nucleotidase: GII14_09455; 5'/3'-nucleotidase: surE.
  Sulfate => Adenylyl sulfate. ATP + Sulfate <=> Diphosphate + Adenylyl sulfate (R00529, EC 2.7.7.4). Catalysed by sulfate adenylyltransferase subunit 1: cysN (GII14_17220); sulfate adenylyltransferase subunit 2: cysD (GII14_17225).
  Adenylyl sulfate => 3'-Phosphoadenylyl sulfate. ATP + Adenylyl sulfate <=> ADP + 3'-Phosphoadenylyl sulfate (R00509, EC 2.7.1.25). Catalysed by adenylylsulfate kinase: cysC (GII14_17210).

[Modules complete in this genome]
  De novo purine biosynthesis, PRPP + glutamine => IMP (M00048)
  Adenine ribonucleotide biosynthesis, IMP => ADP,ATP (M00049)
  Guanine ribonucleotide biosynthesis, IMP => GDP,GTP (M00050)
  Deoxyribonucleotide biosynthesis, ADP/GDP/CDP/UDP => dATP/dGTP/dCTP/dUTP (M00053)
  PRPP biosynthesis, ribose-5P => PRPP (M00005)
